Organism: Desulfonema ishimotonii. Proteins placed by automatic annotation (unreviewed entries).

Sub-pathway: 7,8-dihydroneopterin triphosphate from GTP
Step 1 of 1: GTP cyclohydrolase I (EC 3.5.4.16). Genes: folE2 (DENIS_0551, A0A401FRL4)
  GTP + H2O = 7,8-dihydroneopterin 3'-triphosphate + formate + H(+) [RHEA:17473]

Pathway: 7,8-dihydroneopterin triphosphate biosynthesis (cofactor biosynthesis) in Desulfonema ishimotonii.
